Glycerophospholipid metabolism in Bacillus niacini NBRC 15566
Subsystem of EMBL GEMs Bacillus niacini NBRC 15566, a genome-scale metabolic model of Bacillus niacini NBRC 15566. It holds 70 reactions and 14 genes.
The model file names no subsystems; reactions are grouped by the subsystem or pathway that their identifiers have in BiGG, VMH, KEGG or MetaCyc, so a group may be only a fragment of its pathway.

reaction | equation | compartment | EC | gene rule | PMID
2-acyl-glycerophospho-ethanolamine acyltransferase (n-C14:1) | 2-Acyl-sn-glycero-3-phosphoethanolamine (n-C14:1) + ATP + Tetradecenoate (n-C14:1) -> AMP + Phosphatidylethanolamine (ditetradec-7-enoyl, n-C14:1) + Diphosphate | cytosol | - | - | -
Diacylglycerol kinase (n-C12:0) | 1,2-Diacyl-sn-glycerol (didodecanoyl, n-C12:0) + ATP -> ADP + H+ + 1,2-didodecanoyl-sn-glycerol 3-phosphate | cytosol | - | WP_063252176.1 | -
CDP-diacylglycerol synthetase (n-C12:0) | CTP + H+ + 1,2-didodecanoyl-sn-glycerol 3-phosphate -> CDP-1,2-didodecanoylglycerol + Diphosphate | cytosol | 2.7.7.41 | WP_034676822.1 | -
Phosphatidylserine syntase (n-C12:0) | CDP-1,2-didodecanoylglycerol + L-Serine -> CMP + H+ + Phosphatidylserine (didodecanoyl, n-C12:0) | cytosol | 2.7.8.8 | WP_063253797.1 or WP_063254438.1 | -
Phosphatidylserine decarboxylase (n-C12:0) | H+ + Phosphatidylserine (didodecanoyl, n-C12:0) -> CO2 + Phosphatidylethanolamine (didodecanoyl, n-C12:0) | cytosol | 4.1.1.65 | - | -
Diacylglycerol kinase (n-C14:0) | 1,2-Diacyl-sn-glycerol (ditetradecanoyl, n-C14:0) + ATP -> ADP + H+ + 1,2-ditetradecanoyl-sn-glycerol 3-phosphate | cytosol | - | WP_063252176.1 | -
CDP-diacylglycerol synthetase (n-C14:0) | CTP + H+ + 1,2-ditetradecanoyl-sn-glycerol 3-phosphate -> CDP-1,2-ditetradecanoylglycerol + Diphosphate | cytosol | 2.7.7.41 | WP_034676822.1 | -
Phosphatidylserine syntase (n-C14:0) | CDP-1,2-ditetradecanoylglycerol + L-Serine -> CMP + H+ + Phosphatidylserine (ditetradecanoyl, n-C14:0) | cytosol | - | WP_063253797.1 or WP_063254438.1 | -
Phosphatidylserine decarboxylase (n-C14:0) | H+ + Phosphatidylserine (ditetradecanoyl, n-C14:0) -> CO2 + Phosphatidylethanolamine (ditetradecanoyl, n-C14:0) | cytosol | - | - | -
Diacylglycerol kinase (n-C14:1) | 1,2-Diacyl-sn-glycerol (ditetradec-7-enoyl, n-C14:1) + ATP -> ADP + H+ + 1,2-ditetradec-7-enoyl-sn-glycerol 3-phosphate | cytosol | - | WP_063252176.1 | -
Diacylglycerol kinase (n-C16:0) | 1,2-Diacyl-sn-glycerol (dihexadecanoyl, n-C16:0) + ATP -> ADP + H+ + 1,2-dihexadecanoyl-sn-glycerol 3-phosphate | cytosol | 2.7.1.107 | WP_063252176.1 | -
CDP-diacylglycerol synthetase (n-C16:0) | CTP + H+ + 1,2-dihexadecanoyl-sn-glycerol 3-phosphate -> CDP-1,2-dihexadecanoylglycerol + Diphosphate | cytosol | 2.7.7.41 | WP_034676822.1 | -
Phosphatidylserine syntase (n-C16:0) | CDP-1,2-dihexadecanoylglycerol + L-Serine -> CMP + H+ + Phosphatidylserine (dihexadecanoyl, n-C16:0) | cytosol | 2.7.8.8 | WP_063253797.1 or WP_063254438.1 | -
Phosphatidylserine decarboxylase (n-C16:0) | H+ + Phosphatidylserine (dihexadecanoyl, n-C16:0) -> CO2 + Phosphatidylethanolamine (dihexadecanoyl, n-C16:0) | cytosol | 4.1.1.65 | - | -
Diacylglycerol kinase (n-C16:1) | 1,2-Diacyl-sn-glycerol (dihexadec-9-enoyl, n-C16:1) + ATP -> ADP + H+ + 1,2-dihexadec-9-enoyl-sn-glycerol 3-phosphate | cytosol | - | WP_063252176.1 | -
CDP-diacylglycerol synthetase (n-C16:1) | CTP + H+ + 1,2-dihexadec-9-enoyl-sn-glycerol 3-phosphate -> CDP-1,2-dihexadec-9-enoylglycerol + Diphosphate | cytosol | 2.7.7.41 | WP_034676822.1 | -
Phosphatidylserine syntase (n-C16:1) | CDP-1,2-dihexadec-9-enoylglycerol + L-Serine -> CMP + H+ + Phosphatidylserine (dihexadec-9-enoyl, n-C16:1) | cytosol | 2.7.8.8 | WP_063253797.1 or WP_063254438.1 | -
Phosphatidylserine decarboxylase (n-C16:1) | H+ + Phosphatidylserine (dihexadec-9-enoyl, n-C16:1) -> CO2 + Phosphatidylethanolamine (dihexadec-9enoyl, n-C16:1) | cytosol | 4.1.1.65 | - | -
Diacylglycerol kinase (n-C18:0) | 1,2-Diacyl-sn-glycerol (dioctadecanoyl, n-C18:0) + ATP -> ADP + H+ + 1,2-dioctadecanoyl-sn-glycerol 3-phosphate | cytosol | - | WP_063252176.1 | -
CDP-diacylglycerol synthetase (n-C18:0) | CTP + H+ + 1,2-dioctadecanoyl-sn-glycerol 3-phosphate -> CDP-1,2-dioctadecanoylglycerol + Diphosphate | cytosol | 2.7.7.41 | WP_034676822.1 | -
Phosphatidylserine syntase (n-C18:0) | CDP-1,2-dioctadecanoylglycerol + L-Serine -> CMP + H+ + Phosphatidylserine (dioctadecanoyl, n-C18:0) | cytosol | 2.7.8.8 | WP_063253797.1 or WP_063254438.1 | -
Phosphatidylserine decarboxylase (n-C18:0) | H+ + Phosphatidylserine (dioctadecanoyl, n-C18:0) -> CO2 + Phosphatidylethanolamine (dioctadecanoyl, n-C18:0) | cytosol | 4.1.1.65 | - | -
Diacylglycerol kinase (n-C18:1) | 1,2-Diacyl-sn-glycerol (dioctadec-11-enoyl, n-C18:1) + ATP -> ADP + H+ + 1,2-dioctadec-11-enoyl-sn-glycerol 3-phosphate | cytosol | - | WP_063252176.1 | -
CDP-diacylglycerol synthetase (n-C18:1) | CTP + H+ + 1,2-dioctadec-11-enoyl-sn-glycerol 3-phosphate -> CDP-1,2-dioctadec-11-enoylglycerol + Diphosphate | cytosol | 2.7.7.41 | WP_034676822.1 | -
Phosphatidylglycerol synthase (n-C18:1) | CDP-1,2-dioctadec-11-enoylglycerol + Glycerol 3-phosphate -> CMP + H+ + Phosphatidylglycerophosphate (dioctadec-11-enoyl, n-C18:1) | cytosol | 2.7.8.5 | - | -
Phosphatidylserine syntase (n-C18:1) | CDP-1,2-dioctadec-11-enoylglycerol + L-Serine -> CMP + H+ + Phosphatidylserine (dioctadec-11-enoyl, n-C18:1) | cytosol | 2.7.8.8 | WP_063253797.1 or WP_063254438.1 | -
Phosphatidylserine decarboxylase (n-C18:1) | H+ + Phosphatidylserine (dioctadec-11-enoyl, n-C18:1) -> CO2 + Phosphatidylethanolamine (dioctadec-11-enoyl, n-C18:1) | cytosol | 4.1.1.65 | - | -
Lysophospholipase L2 (2-acylglycerophosphoethanolamine, n-C12:0) | 2-Acyl-sn-glycero-3-phosphoethanolamine (n-C12:0) + H2O -> Dodecanoate (n-C12:0) + Sn-Glycero-3-phosphoethanolamine + H+ | cytosol | - | - | -
2-acyl-glycerophospho-glycerol acyltransferase (n-C12:0) | 2-Acyl-sn-glycero-3-phosphoglycerol (n-C12:0) + ATP + Dodecanoate (n-C12:0) -> AMP + Phosphatidylglycerol (didodecanoyl, n-C12:0) + Diphosphate | cytosol | - | - | -
Glycerophosphodiester phosphodiesterase (Glycerophosphoethanolamine) | Sn-Glycero-3-phosphoethanolamine + H2O -> Ethanolamine + Glycerol 3-phosphate + H+ | cytosol | 3.1.4.46 | WP_034677379.1 or WP_063255519.1 | -
Glycerol-3-phosphate acyltransferase (C12:0) | Dodecanoyl-ACP (n-C12:0ACP) + Glycerol 3-phosphate -> 1-dodecanoyl-sn-glycerol 3-phosphate + Acyl carrier protein | cytosol | 2.3.1.15 | WP_063251643.1 | -
1-tetradecanoyl-sn-glycerol 3-phosphate O-acyltransferase (n-C12:0) | 1-dodecanoyl-sn-glycerol 3-phosphate + Dodecanoyl-ACP (n-C12:0ACP) -> Acyl carrier protein + 1,2-didodecanoyl-sn-glycerol 3-phosphate | cytosol | 2.3.1.51 | WP_034677110.1 | -
Glycerol-3-phosphate acyltransferase (C14:0) | Glycerol 3-phosphate + Myristoyl-ACP (n-C14:0ACP) -> 1-tetradecanoyl-sn-glycerol 3-phosphate + Acyl carrier protein | cytosol | 2.3.1.15 | WP_063251643.1 | -
1-tetradecanoyl-sn-glycerol 3-phosphate O-acyltransferase (n-C14:0) | 1-tetradecanoyl-sn-glycerol 3-phosphate + Myristoyl-ACP (n-C14:0ACP) -> Acyl carrier protein + 1,2-ditetradecanoyl-sn-glycerol 3-phosphate | cytosol | 2.3.1.51 | WP_034677110.1 | -
Glycerol-3-phosphate acyltransferase (C16:0) | Glycerol 3-phosphate + Palmitoyl-ACP (n-C16:0ACP) -> 1-hexadecanoyl-sn-glycerol 3-phosphate + Acyl carrier protein | cytosol | 2.3.1.15 | WP_063251643.1 or plsY | -
1-hexadecanoyl-sn-glycerol 3-phosphate O-acyltransferase (n-C16:0) | 1-hexadecanoyl-sn-glycerol 3-phosphate + Palmitoyl-ACP (n-C16:0ACP) -> Acyl carrier protein + 1,2-dihexadecanoyl-sn-glycerol 3-phosphate | cytosol | 2.3.1.51 | WP_034677110.1 or WP_063251226.1 | -
Glycerol-3-phosphate acyltransferase (C16:1) | Glycerol 3-phosphate + Cis-hexadec-9-enoyl-[acyl-carrier protein] (n-C16:1) -> 1-hexadec-9-enoyl-sn-glycerol 3-phosphate + Acyl carrier protein | cytosol | 2.3.1.15 | WP_063251643.1 or plsY | -
1-hexadec-7-enoyl-sn-glycerol 3-phosphate O-acyltransferase (n-C16:1) | 1-hexadec-9-enoyl-sn-glycerol 3-phosphate + Cis-hexadec-9-enoyl-[acyl-carrier protein] (n-C16:1) -> Acyl carrier protein + 1,2-dihexadec-9-enoyl-sn-glycerol 3-phosphate | cytosol | 2.3.1.51 | WP_034677110.1 or WP_063251226.1 | -
Glycerol-3-phosphate acyltransferase (C18:0) | Glycerol 3-phosphate + Octadecanoyl-ACP (n-C18:0ACP) -> 1-octadecanoyl-sn-glycerol 3-phosphate + Acyl carrier protein | cytosol | 2.3.1.15 | WP_063251643.1 or plsY | -
1-octadecanoyl-sn-glycerol 3-phosphate O-acyltransferase (n-C18:0) | 1-octadecanoyl-sn-glycerol 3-phosphate + Octadecanoyl-ACP (n-C18:0ACP) -> Acyl carrier protein + 1,2-dioctadecanoyl-sn-glycerol 3-phosphate | cytosol | 2.3.1.51 | WP_034677110.1 or WP_063251226.1 | -
Glycerol-3-phosphate acyltransferase (C18:1) | Glycerol 3-phosphate + Cis-octadec-11-enoyl-[acyl-carrier protein] (n-C18:1) -> 1-octadec-11-enoyl-sn-glycerol 3-phosphate + Acyl carrier protein | cytosol | 2.3.1.15 | WP_063251643.1 or plsY | -
1-octadec-7-enoyl-sn-glycerol 3-phosphate O-acyltransferase (n-C18:1) | 1-octadec-11-enoyl-sn-glycerol 3-phosphate + Cis-octadec-11-enoyl-[acyl-carrier protein] (n-C18:1) -> Acyl carrier protein + 1,2-dioctadec-11-enoyl-sn-glycerol 3-phosphate | cytosol | 2.3.1.51 | WP_034677110.1 or WP_063251226.1 | -
Glycerol-3-phosphate dehydrogenase (NAD) | Glycerol 3-phosphate + NAD+ <-> Dihydroxyacetone phosphate + H+ + NADH | cytosol | 1.1.1.94 | ACN6MT_RS13980 or WP_063255007.1 | -
Glycerol 3 phosphate dehydrogenase  menaquinone 7 | Glycerol 3-phosphate + Menaquinone 7 -> Dihydroxyacetone phosphate + Menaquinol 7 | cytosol | - | WP_034675329.1 | -
Lysophospholipase L2 (2-acylglycerophosphoethanolamine, n-C14:0) | 2-Acyl-sn-glycero-3-phosphoethanolamine (n-C14:0) + H2O -> Sn-Glycero-3-phosphoethanolamine + H+ + Tetradecanoate (n-C14:0) | cytosol | - | - | -
Lysophospholipase L2 (2-acylglycerophosphoethanolamine, n-C16:0) | 2-Acyl-sn-glycero-3-phosphoethanolamine (n-C16:0) + H2O -> Sn-Glycero-3-phosphoethanolamine + H+ + Hexadecanoate (n-C16:0) | cytosol | 3.1.1.5 | WP_063252140.1 | -
Lysophospholipase L2 (2-acylglycerophosphoethanolamine, n-C16:1) | 2-Acyl-sn-glycero-3-phosphoethanolamine (n-C16:1) + H2O -> Sn-Glycero-3-phosphoethanolamine + H+ + Hexadecenoate (n-C16:1) | cytosol | - | - | -
Lysophospholipase L2 (2-acylglycerophosphoethanolamine, n-C18:0) | 2-Acyl-sn-glycero-3-phosphoethanolamine (n-C18:0) + H2O -> Sn-Glycero-3-phosphoethanolamine + H+ + Octadecanoate (n-C18:0) | cytosol | 3.1.1.5 | WP_063252140.1 | -
2-acyl-glycerophospho-glycerol acyltransferase (n-C18:0) | 2-Acyl-sn-glycero-3-phosphoglycerol (n-C18:0) + ATP + Octadecanoate (n-C18:0) -> AMP + Phosphatidylglycerol (dioctadecanoyl, n-C18:0) + Diphosphate | cytosol | - | - | -
Lysophospholipase L2 (2-acylglycerophosphoethanolamine, n-C18:1) | 2-Acyl-sn-glycero-3-phosphoethanolamine (n-C18:1) + H2O -> Sn-Glycero-3-phosphoethanolamine + H+ + Octadecenoate (n-C18:1) | cytosol | - | - | -
Lysophospholipase L2 (2-acylglycerophosphoglycerol, n-C18:1) | 2-Acyl-sn-glycero-3-phosphoglycerol (n-C18:1) + H2O -> Glycerophosphoglycerol + H+ + Octadecenoate (n-C18:1) | cytosol | - | - | -
Glycerophosphodiester phosphodiesterase (Glycerophosphoglycerol) | Glycerophosphoglycerol + H2O -> Glycerol + Glycerol 3-phosphate + H+ | cytosol | 3.1.4.46 | WP_034677379.1 or WP_063255519.1 | -
Phosphatidate phosphatase (periplasmic, n-C12:0) | H2O + 1,2-didodecanoyl-sn-glycerol 3-phosphate -> 1,2-Diacyl-sn-glycerol (didodecanoyl, n-C12:0) + Phosphate | periplasm | - | - | -
Phosphatidate phosphatase (periplasmic, n-C14:0) | H2O + 1,2-ditetradecanoyl-sn-glycerol 3-phosphate -> 1,2-Diacyl-sn-glycerol (ditetradecanoyl, n-C14:0) + Phosphate | periplasm | - | - | -
Phosphatidate phosphatase (periplasmic, n-C14:1) | H2O + 1,2-ditetradec-7-enoyl-sn-glycerol 3-phosphate -> 1,2-Diacyl-sn-glycerol (ditetradec-7-enoyl, n-C14:1) + Phosphate | periplasm | - | - | -
Phosphatidate phosphatase (periplasmic, n-C16:0) | H2O + 1,2-dihexadecanoyl-sn-glycerol 3-phosphate -> 1,2-Diacyl-sn-glycerol (dihexadecanoyl, n-C16:0) + Phosphate | periplasm | 3.1.3.4 | - | -
Phosphatidate phosphatase (periplasmic, n-C16:1) | H2O + 1,2-dihexadec-9-enoyl-sn-glycerol 3-phosphate -> 1,2-Diacyl-sn-glycerol (dihexadec-9-enoyl, n-C16:1) + Phosphate | periplasm | - | - | -
Phosphatidate phosphatase (periplasmic, n-C18:0) | H2O + 1,2-dioctadecanoyl-sn-glycerol 3-phosphate -> 1,2-Diacyl-sn-glycerol (dioctadecanoyl, n-C18:0) + Phosphate | periplasm | - | - | -
Phosphatidate phosphatase (periplasmic, n-C18:1) | H2O + 1,2-dioctadec-11-enoyl-sn-glycerol 3-phosphate -> 1,2-Diacyl-sn-glycerol (dioctadec-11-enoyl, n-C18:1) + Phosphate | periplasm | - | - | -
Phosphatidylglycerol phosphate phosphatase (periplasm, n-C18:1) | H2O + Phosphatidylglycerophosphate (dioctadec-11-enoyl, n-C18:1) -> Phosphatidylglycerol (dioctadec-11-enoyl, n-C18:1) + Phosphate | periplasm | 3.1.3.27 | - | -
Phospholipase A1 (phosphatidylglycerol, n-C18:1) (periplasm) | H2O + Phosphatidylglycerol (dioctadec-11-enoyl, n-C18:1) -> 2-Acyl-sn-glycero-3-phosphoglycerol (n-C18:1) + H+ + Octadecenoate (n-C18:1) | periplasm | - | - | -
Phospholipase A1 (phosphatidylethanolamine, n-C12:0) (periplasm) | H2O + Phosphatidylethanolamine (didodecanoyl, n-C12:0) -> 2-Acyl-sn-glycero-3-phosphoethanolamine (n-C12:0) + Dodecanoate (n-C12:0) + H+ | periplasm | - | - | -
Phospholipase A1 (phosphatidylethanolamine, n-C14:0) (periplasm) | H2O + Phosphatidylethanolamine (ditetradecanoyl, n-C14:0) -> 2-Acyl-sn-glycero-3-phosphoethanolamine (n-C14:0) + H+ + Tetradecanoate (n-C14:0) | periplasm | - | - | -
Phospholipase A1 (phosphatidylethanolamine, n-C14:1) (periplasm) | H2O + Phosphatidylethanolamine (ditetradec-7-enoyl, n-C14:1) -> 2-Acyl-sn-glycero-3-phosphoethanolamine (n-C14:1) + H+ + Tetradecenoate (n-C14:1) | periplasm | - | - | -
Phospholipase A1 (phosphatidylethanolamine, n-C16:0) (periplasm) | H2O + Phosphatidylethanolamine (dihexadecanoyl, n-C16:0) -> 2-Acyl-sn-glycero-3-phosphoethanolamine (n-C16:0) + H+ + Hexadecanoate (n-C16:0) | periplasm | 3.1.1.32 | - | -
Phospholipase A1 (phosphatidylethanolamine, n-C16:1) (periplasm) | H2O + Phosphatidylethanolamine (dihexadec-9enoyl, n-C16:1) -> 2-Acyl-sn-glycero-3-phosphoethanolamine (n-C16:1) + H+ + Hexadecenoate (n-C16:1) | periplasm | - | - | -
Phospholipase A1 (phosphatidylethanolamine, n-C18:0) (periplasm) | H2O + Phosphatidylethanolamine (dioctadecanoyl, n-C18:0) -> 2-Acyl-sn-glycero-3-phosphoethanolamine (n-C18:0) + H+ + Octadecanoate (n-C18:0) | periplasm | 3.1.1.32 | - | -
Phospholipase A1 (phosphatidylethanolamine, n-C18:1) (periplasm) | H2O + Phosphatidylethanolamine (dioctadec-11-enoyl, n-C18:1) -> 2-Acyl-sn-glycero-3-phosphoethanolamine (n-C18:1) + H+ + Octadecenoate (n-C18:1) | periplasm | - | - | -
Phospholipase A1 (phosphatidylglycerol, n-C12:0) (periplasm) | H2O + Phosphatidylglycerol (didodecanoyl, n-C12:0) -> 2-Acyl-sn-glycero-3-phosphoglycerol (n-C12:0) + Dodecanoate (n-C12:0) + H+ | periplasm | - | - | -
Phospholipase A1 (phosphatidylglycerol, n-C18:0) (periplasm) | H2O + Phosphatidylglycerol (dioctadecanoyl, n-C18:0) -> 2-Acyl-sn-glycero-3-phosphoglycerol (n-C18:0) + H+ + Octadecanoate (n-C18:0) | periplasm | - | - | -

Genes: WP_034677110.1, WP_063251226.1, WP_063252176.1, WP_034676822.1, WP_063251643.1, plsY, ACN6MT_RS13980, WP_063255007.1, WP_034675329.1, WP_034677379.1, WP_063255519.1, WP_063252140.1, WP_063253797.1, WP_063254438.1